CMP-3-deoxy-D-manno-octulosonate biosynthesis in Ostreibacterium oceani

Class: Nucleotide-sugar biosynthesis. Proteins placed by automatic annotation (unreviewed entries).

Sub-pathway: CMP-3-deoxy-D-manno-octulosonate from 3-deoxy-D-manno-octulosonate and CTP
Step 1 of 1: 3-deoxy-manno-octulosonate cytidylyltransferase (EC 2.7.7.38). Genes: kdsB (GCU85_08020, A0A6N7F1J8)
  3-deoxy-alpha-D-manno-oct-2-ulosonate + CTP = CMP-3-deoxy-beta-D-manno-octulosonate + diphosphate [RHEA:23448]
